Organism: Marmota monax. Proteins placed by automatic annotation (unreviewed entries).

Member: molybdopterin-synthase adenylyltransferase (EC 2.7.7.80); molybdopterin synthase sulfurtransferase (EC 2.8.1.11). Genes: MOCS3 (MONAX_5E022834, A0A5E4BIL1)
  [molybdopterin-synthase sulfur-carrier protein]-C-terminal Gly-Gly + ATP + H(+) = [molybdopterin-synthase sulfur-carrier protein]-C-terminal Gly-Gly-AMP + diphosphate [RHEA:43616]
  [molybdopterin-synthase sulfur-carrier protein]-C-terminal Gly-Gly-AMP + S-sulfanyl-L-cysteinyl-[cysteine desulfurase] + AH2 = [molybdopterin-synthase sulfur-carrier protein]-C-terminal-Gly-aminoethanethioate + L-cysteinyl-[cysteine desulfurase] + A + AMP + 2 H(+) [RHEA:48612]
Member: tRNA carboxymethyluridine synthase (EC 2.3.1.311). Genes: MONAX_5E035907 (A0A5E4BJ58)
  uridine(34) in tRNA + acetyl-CoA + S-adenosyl-L-methionine + H2O = 5-(carboxymethyl)uridine(34) in tRNA + 5'-deoxyadenosine + L-methionine + CoA + 2 H(+) [RHEA:61020]
Other members. Genes: MONAX_5E007079 (A0A5E4ABC5), URM1 (MONAX_5E003081, A0A5E4AP46), MONAX_5E017468 (A0A5E4APM5), MONAX_5E040042 (A0A5E4AS83), MONAX_5E004914 (A0A5E4B8F7), CTU2 (MONAX_5E011109, A0A5E4BH80), CTU1 (MONAX_5E011460, A0A5E4BWA5), MONAX_5E014212 (A0A5E4CB07), MONAX_5E042927 (A0A5E4DBE8), MONAX_5E032205 (A0A5E4DDV7)

Pathway: 5-methoxycarbonylmethyl-2-thiouridine-tRNA biosynthesis (trna modification) in Marmota monax.
